Gut microbiome atlas model msp_0297: Aminobenzoate degradation
Organism: Anaerotruncus sp. AT3 (metagenomic species pangenome msp_0297)
4 reactions.
The model file names no subsystems; reactions are grouped by the subsystem or pathway that their identifiers have in BiGG, VMH, KEGG or MetaCyc, so a group may be only a fragment of its pathway.

reaction | equation | compartment | EC | gene rule | PMID
4-Nitrophenyl phosphate phosphohydrolase | H2O + 4-Nitrophenyl phosphate -> Phosphate + H+ + PNP | cytosol | 3.1.3.1, 3.1.3.2, 3.1.3.41 | - | -
NADPH:p-benzoquinone oxidoreductase | NADPH + H+ + Chinone -> NADP + Quinol | cytosol | 1.6.5.6, 1.6.5.2 | - | -
Acylamide aminohydrolase | H2O + Benzamide -> NH3 + Benzoate | cytosol | 3.5.1.4 | - | -
3-hydroxy-5-oxohexanoyl-CoA:acetate CoA-transferase | Acetyl-CoA + 3-Hydroxy-5-oxohexanoate <-> Acetate + 3-Hydroxy-5-oxohexanoyl-CoA | cytosol | 2.8.3.8 | - | -